Carbohydrate-active enzymes of one genome, by CAZy family (locus or protein name [GenBank protein]).
Glycoside Hydrolases (GH) in 32 proteins; GlycosylTransferases (GT) in 32 proteins; Polysaccharide Lyases (PL) in 2 proteins; Carbohydrate Esterases (CE) in 3 proteins; Carbohydrate-Binding Modules (CBM) in 7 proteins

GH2 (1): OSZ62_10265 (UidA) [XJQ24666.1]
GH3 (3): OSZ62_13865 (BglX) [XJQ25264.1]; OSZ62_11135 [XJQ24813.1]; OSZ62_17815 (NagZ) [XJQ25935.1]
GH4 (2): OSZ62_17945 [XJQ25957.1]; OSZ62_10310 [XJQ24674.1]
GH8 (1): OSZ62_08720 (BcsZ) [XJQ27450.1]
GH13 (1): OSZ62_16385 [XJQ27698.1]
GH18+GH18 (1): OSZ62_16240 [XJQ25671.1]
GH20 (1): OSZ62_12740 [XJQ27651.1]
GH23 (6): OSZ62_18100 [XJQ25982.1]; OSZ62_05020 (SltY) [XJQ27571.1]; OSZ62_12500 [XJQ25038.1]; OSZ62_03820 (MltF) [XJQ26614.1]; OSZ62_03450 [XJQ26552.1]; OSZ62_06695 (MltC) [XJQ27590.1]
GH23+CBM50+CBM50 (1): OSZ62_11350 (MltD) [XJQ24840.1]
GH73 (1): OSZ62_01670 (FlgJ) [XJQ26267.1]
GH77 (1): OSZ62_09110 (MalQ) [XJQ24463.1]
GH102 (1): OSZ62_04135 (MltA) [XJQ26671.1]
GH103 (1): OSZ62_13290 (MltB) [XJQ25166.1]
GH105 (1): OSZ62_13190 [XJQ25148.1]
GH108 (3): OSZ62_15550 [XJQ25560.1]; OSZ62_16920 [XJQ25779.1]; OSZ62_15755 [XJQ25591.1]
GH154 (1): OSZ62_13205 [XJQ25151.1]
GH186 (1): OSZ62_02075 [XJQ27537.1]
GHnc (2): OSZ62_18555 [XJQ27754.1]; OSZ62_06395 (fragment) [XJQ27063.1]
GT2 (3): OSZ62_01390 (ArnC) [XJQ26221.1]; OSZ62_07670 [XJQ27269.1]; OSZ62_02070 (MdoH) [XJQ26327.1]
GT4 (6): OSZ62_07635 [XJQ27262.1]; OSZ62_07640 (fragment) [XJQ27263.1]; OSZ62_01895 [XJQ26298.1]; OSZ62_07660 [XJQ27267.1]; OSZ62_07655 [XJQ27266.1]; OSZ62_01900 [XJQ26299.1]
GT5 (1): OSZ62_09085 (GlgA) [XJQ24458.1]
GT9 (3): OSZ62_07625 (RfaC) [XJQ27260.1]; OSZ62_07620 (RfaF) [XJQ27259.1]; OSZ62_07650 (RfaQ) [XJQ27265.1]
GT19 (1): OSZ62_03975 (LpxB) [XJQ26639.1]
GT25 (3): OSZ62_01905 [XJQ26300.1]; OSZ62_14360 [XJQ25351.1]; OSZ62_14380 [XJQ25353.1]
GT26 (1): OSZ62_07465 (RffM) [XJQ27230.1]
GT28 (1): OSZ62_04515 (MurG) [XJQ26736.1]
GT30 (1): OSZ62_07665 (WaaA) [XJQ27268.1]
GT35 (2): OSZ62_09080 (GlgP) [XJQ27611.1]; OSZ62_09115 (MalP) [XJQ24464.1]
GT51 (3): OSZ62_09300 (MrcA) [XJQ24497.1]; OSZ62_05075 (MtgA) [XJQ26830.1]; OSZ62_04240 (MrcB) [XJQ26687.1]
GT52 (1): OSZ62_01865 [XJQ26293.1]
GT56 (1): OSZ62_07475 [XJQ27232.1]
GT83 (1): OSZ62_01375 (ArnT) [XJQ26218.1]
GT119 (2): OSZ62_12550 (MrdB) [XJQ25048.1]; OSZ62_04520 (FtsW) [XJQ27566.1]
GT120 (1): OSZ62_07470 (WzyE) [XJQ27231.1]
GT121 (1): OSZ62_07630 [XJQ27261.1]
PL8 (2): OSZ62_10900 [XJQ24770.1]; OSZ62_10895 [XJQ24769.1]
CE9 (2): OSZ62_12710 (NagA) [XJQ25071.1]; OSZ62_13185 (NagA) [XJQ25147.1]
CE11 (1): OSZ62_04485 (LpxC) [XJQ26730.1]
CBM34+GH13 (1): OSZ62_03150 (MalZ) [XJQ27547.1]
CBM48+GH13 (2): OSZ62_09095 (GlgX) [XJQ24460.1]; OSZ62_09100 (GlgB) [XJQ24461.1]
CBM50 (2): OSZ62_11100 (NlpD) [XJQ27634.1]; OSZ62_00600 (MepM) [XJQ26096.1]
CBM50+CBM50 (1): OSZ62_06020 (AmiB) [XJQ27581.1]

The entry described above is Edwardsiella ictaluri S19-327.